UMP biosynthesis via salvage pathway in Folsomia candida

Class: Pyrimidine metabolism. Proteins placed by automatic annotation (unreviewed entries).

Sub-pathway: UMP from uridine
Step 1 of 1: uridine/cytidine kinase (EC 2.7.1.48). Genes: Fcan01_14920 (A0A226E0M0), Fcan01_07034 (A0A226EI55)
  uridine + ATP = UMP + ADP + H(+) [RHEA:16825]
  cytidine + ATP = CMP + ADP + H(+) [RHEA:24674]
